Tetrahydrofolate interconversion in Desulfofarcimen acetoxidans DSM 771

Class: One-carbon metabolism. Proteins placed by automatic annotation (unreviewed entries).

Member: glycine hydroxymethyltransferase (EC 2.1.2.1). Genes: glyA (Dtox_4177, C8VZA0)
  (6R)-5,10-methylene-5,6,7,8-tetrahydrofolate + glycine + H2O = (6S)-5,6,7,8-tetrahydrofolate + L-serine [RHEA:15481]
Member: methylenetetrahydrofolate reductase (NADH) (EC 1.5.1.54); methylenetetrahydrofolate reductase [NAD(P)H] (EC 1.5.1.20). Genes: Dtox_0534 (C8W5Z9), Dtox_1285 (C8W678)
  (6S)-5-methyl-5,6,7,8-tetrahydrofolate + NAD(+) = (6R)-5,10-methylene-5,6,7,8-tetrahydrofolate + NADH + H(+) [RHEA:19821]
Member: formate--tetrahydrofolate ligase (EC 6.3.4.3). Genes: fhs (Dtox_0231, C8W3T0)
  (6S)-5,6,7,8-tetrahydrofolate + formate + ATP = (6R)-10-formyltetrahydrofolate + ADP + phosphate [RHEA:20221]
Member: methenyltetrahydrofolate cyclohydrolase (EC 3.5.4.9); methylenetetrahydrofolate dehydrogenase (NADP(+)) (EC 1.5.1.5). Genes: folD (Dtox_2589, C8W0Y6)
  (6R)-5,10-methenyltetrahydrofolate + H2O = (6R)-10-formyltetrahydrofolate + H(+) [RHEA:23700]
  (6R)-5,10-methylene-5,6,7,8-tetrahydrofolate + NADP(+) = (6R)-5,10-methenyltetrahydrofolate + NADPH [RHEA:22812]
